# Riboflavin metabolism - Thermosphaera aggregans
KEGG pathway tag00740
Organism: Thermosphaera aggregans (Prokaryotes > Archaea > Thermoproteota > Thermosphaera)
Derived from the reference map by orthology, which does not show that the pathway is active here.
Class: Metabolism > Metabolism of cofactors and vitamins

Reactions
  FMN => FAD. ATP + FMN <=> Diphosphate + FAD (R00161, EC 2.7.7.2). Catalysed by FAD synthetase: Tagg_0501.
  Riboflavin => FMN. CTP + Riboflavin <=> CDP + FMN (R08574, EC 2.7.1.161). Catalysed by riboflavin kinase, archaea type: Tagg_0106.
  Dimethylallyl phosphate + Reduced FMN => Prenylated FMNH2. Dimethylallyl phosphate + Reduced FMN <=> Prenylated FMNH2 + Orthophosphate (R11225, EC 2.5.1.129). Catalysed by flavin prenyltransferase: Tagg_1180.
  Dimethylallyl diphosphate => Dimethylallyl phosphate. Dimethylallyl diphosphate + H2O <=> Dimethylallyl phosphate + Orthophosphate (R12896, EC 3.6.1.-). Catalysed by ADP-ribose diphosphatase: Tagg_0090.
  Prenol => Dimethylallyl phosphate. Prenol + ATP <=> Dimethylallyl phosphate + ADP (R12897, EC 2.7.1.-). Catalysed by hydroxyethylthiazole kinase: Tagg_0775.
